Organism: Panicum hallii
Source: MapMan bin assignment (PLAZA 5.0)

Genes assigned to this bin (4):
Pahal.1G384200 Pahal.3G210600 Pahal.4G271700 Pahal.9G387600

MapMan bin: Protein homeostasis > proteolysis > metallopeptidase activities > M10-class metalloprotease (Matrixin)
Identifier: 19.4.5.3
Parent bin: Protein homeostasis > proteolysis > metallopeptidase activities
